Regulon: 946673 targets
Species: Arabidopsis lyrata
Database: PlantRegMap
Method: promoter scan with the factor's binding motif, no further support

Genes with the motif in their promoter (259):
311334, 312421, 313612, 314295, 315571, 318077, 319456, 319835, 324161, 325492, 326514, 327414, 327516, 327889, 327957, 328304, 329280, 329539, 329722, 332363, 333289, 335313, 336527, 338356, 339978,
342630, 342858, 343965, 347194, 348800, 351421, 352456, 353015, 353424, 356111, 356470, 359038, 470102, 470281, 471281, 471537, 471814, 471956, 472198, 472357, 472409, 473448, 474470, 474601, 474675,
475008, 475095, 476042, 476480, 477433, 477495, 478434, 478445, 478663, 478689, 480088, 480129, 480195, 480257, 480706, 480862, 481010, 481929, 482017, 482434, 482608, 482885, 483093, 483558, 483597,
483760, 484186, 484485, 484546, 485071, 485873, 485945, 486489, 486776, 486872, 487064, 487162, 487250, 487256, 488680, 488853, 489018, 489576, 489974, 490003, 490026, 490084, 491340, 491698, 491711,
492193, 492613, 493212, 493314, 493797, 494098, 494374, 494418, 494438, 494944, 495041, 495052, 495444, 495482, 495677, 495706, 496052, 496303, 496321, 496620, 496679, 496863, 497127, 887535, 887721,
887802, 887811, 891351, 891504, 895628, 897242, 898786, 898847, 899513, 900091, 900218, 900219, 901307, 902574, 904058, 904106, 905423, 905626, 905681, 905826, 905903, 906135, 907248, 907312, 907627,
907785, 908029, 908289, 908919, 909762, 910311, 911724, 913552, 913611, 913935, 913994, 914086, 914882, 915036, 915041, 915045, 915047, 915059, 915119, 915424, 916896, 917075, 917111, 917424, 918487,
918772, 918959, 919018, 919969, 920367, 920668, 921424, 923031, 923061, 924306, 924815, 924832, 925375, 926692, 927592, 927817, 927870, 928436, 929020, 929600, 929810, 930349, 930482, 931443, 932081,
933449, 933501, 933507, 934048, 935132, 935163, 935495, 936005, 936100, 936101, 936721, 936877, 937250, 937479, 937589, 937590, 937613, 937857, 938512, 941018, 941120, 941127, 941582, 941603, 941983,
942086, 942793, 944366, 944820, 944962, 945333, 945357, 945551, 945614, 945944, 946185, 946585, 946834, 946877, 947245, 947261, 947354, 947835, 947855, 947960, 948218, 948276, 948337, 948476, 948744,
949036, 949594, 949968, 950033, 950105, 950859, 951667, 951758, 951828
